Lipoprotein biosynthesis (N-acyl transfer) in Chlorobaculum parvum NCIB 8327

Class: Protein modification. Proteins placed by automatic annotation (unreviewed entries).

Member: apolipoprotein N-acyltransferase (EC 2.3.1.269). Genes: lnt (Cpar_1585, B3QPY0)
  N-terminal S-1,2-diacyl-sn-glyceryl-L-cysteinyl-[lipoprotein] + a glycerophospholipid = N-acyl-S-1,2-diacyl-sn-glyceryl-L-cysteinyl-[lipoprotein] + a 2-acyl-sn-glycero-3-phospholipid + H(+) [RHEA:48228]
